Phytohormone action > signalling peptides > NCRP (non-cysteine-rich-peptide) category
Calamus simplicifolius, MapMan bin assignment (PLAZA 5.0)

Identifier: 11.10.1
Parent bin: Phytohormone action > signalling peptides
Child terms with annotated genes: Phytohormone action > signalling peptides > NCRP (non-cysteine-rich-peptide) category > PIP/PIPL-peptide activity (3); Phytohormone action > signalling peptides > NCRP (non-cysteine-rich-peptide) category > CLE-peptide activity (11); Phytohormone action > signalling peptides > NCRP (non-cysteine-rich-peptide) category > PNP-peptide activity (10); Phytohormone action > signalling peptides > NCRP (non-cysteine-rich-peptide) category > phytosulfokine activity (13); Phytohormone action > signalling peptides > NCRP (non-cysteine-rich-peptide) category > CEP-peptide activity (8); Phytohormone action > signalling peptides > NCRP (non-cysteine-rich-peptide) category > CIF-peptide activity (3); Phytohormone action > signalling peptides > NCRP (non-cysteine-rich-peptide) category > IDL-peptide activity (2); Phytohormone action > signalling peptides > NCRP (non-cysteine-rich-peptide) category > DVL/ROT-peptide activity (9); Phytohormone action > signalling peptides > NCRP (non-cysteine-rich-peptide) category > TDL-peptide activity (4); Phytohormone action > signalling peptides > NCRP (non-cysteine-rich-peptide) category > GLV/RGF/CLEL-peptide activity (4); Phytohormone action > signalling peptides > NCRP (non-cysteine-rich-peptide) category > CLE-TDIF-peptide activity (2)

Phytohormone action > signalling peptides > NCRP (non-cysteine-rich-peptide) category > PIP/PIPL-peptide activity (3):
CALSI_Maker00017336 CALSI_Maker00030591 CALSI_Maker00030873

Phytohormone action > signalling peptides > NCRP (non-cysteine-rich-peptide) category > CLE-peptide activity (11):
CALSI_Maker00002658, CALSI_Maker00009034, CALSI_Maker00014570, CALSI_Maker00024583, CALSI_Maker00024719, CALSI_Maker00025659, CALSI_Maker00033948, CALSI_Maker00039799, CALSI_Maker00043200, CALSI_Maker00045750, CALSI_Maker00049309

Phytohormone action > signalling peptides > NCRP (non-cysteine-rich-peptide) category > PNP-peptide activity (10):
CALSI_Maker00009852, CALSI_Maker00015631, CALSI_Maker00020418, CALSI_Maker00023776, CALSI_Maker00026113, CALSI_Maker00034960, CALSI_Maker00039743, CALSI_Maker00044575, CALSI_Maker00050035, CALSI_Maker00050050

Phytohormone action > signalling peptides > NCRP (non-cysteine-rich-peptide) category > phytosulfokine activity (13):
CALSI_Maker00029908, CALSI_Maker00049702, CALSI_Maker00045171, CALSI_Maker00030494, CALSI_Maker00020046, CALSI_Maker00028080, CALSI_Maker00014678, CALSI_Maker00005061, CALSI_Maker00019980, CALSI_Maker00040143, CALSI_Maker00017359, CALSI_Maker00035220, CALSI_Maker00029287

Phytohormone action > signalling peptides > NCRP (non-cysteine-rich-peptide) category > CEP-peptide activity (8):
CALSI_Maker00002131 CALSI_Maker00004302 CALSI_Maker00010773 CALSI_Maker00017571 CALSI_Maker00019365 CALSI_Maker00036396 CALSI_Maker00039360 CALSI_Maker00046951

Phytohormone action > signalling peptides > NCRP (non-cysteine-rich-peptide) category > CIF-peptide activity (3):
CALSI_Maker00004430, CALSI_Maker00024915, CALSI_Maker00034863

Phytohormone action > signalling peptides > NCRP (non-cysteine-rich-peptide) category > IDL-peptide activity (2):
CALSI_Maker00003824, CALSI_Maker00010590

Phytohormone action > signalling peptides > NCRP (non-cysteine-rich-peptide) category > DVL/ROT-peptide activity (9):
CALSI_Maker00010531 CALSI_Maker00011139 CALSI_Maker00022401 CALSI_Maker00031015 CALSI_Maker00034776 CALSI_Maker00042142 CALSI_Maker00043431 CALSI_Maker00047069 CALSI_Maker00048455

Phytohormone action > signalling peptides > NCRP (non-cysteine-rich-peptide) category > TDL-peptide activity (4):
CALSI_Maker00019903, CALSI_Maker00036482, CALSI_Maker00043206, CALSI_Maker00048292

Phytohormone action > signalling peptides > NCRP (non-cysteine-rich-peptide) category > GLV/RGF/CLEL-peptide activity (4):
CALSI_Maker00018751, CALSI_Maker00041184, CALSI_Maker00042338, CALSI_Maker00050312

Phytohormone action > signalling peptides > NCRP (non-cysteine-rich-peptide) category > CLE-TDIF-peptide activity (2):
CALSI_Maker00010738, CALSI_Maker00039055
